Tetracycline biosynthesis in Vanderwaltozyma polyspora (strain ATCC 22028 / DSM 70294)
Subsystem of Path2Models BMID000000141755, a genome-scale metabolic model of Vanderwaltozyma polyspora (strain ATCC 22028 / DSM 70294). It holds 1 reaction and 1 gene.
The model assigns no subsystems; reactions are grouped by the KEGG pathway of their KEGG reaction, so a group may be only a fragment of its pathway. Arrows are two-way because the pipeline did not curate directions.

reaction | equation | compartment | EC | gene rule | PMID
Acetyl-CoA:carbon-dioxide ligase (ADP-forming) | H(+) + malonyl-CoA(5-) + ADP + phosphate <=> acetyl-CoA(4-) + ATP + bicarbonate | intracellular | 6.4.1.2 | ACC1 [Kpol_1018p8] | -